Organism: Luteibacter anthropi. Proteins placed by automatic annotation (unreviewed entries).

Sub-pathway: protoheme from protoporphyrin-IX
Step 1 of 1: protoporphyrin ferrochelatase (EC 4.98.1.1); coproporphyrin ferrochelatase (EC 4.99.1.9). Genes: hemH (HBF25_15890, A0A7X5ZJL1)
  heme b + 2 H(+) = protoporphyrin IX + Fe(2+) [RHEA:22584]
  Fe-coproporphyrin III + 2 H(+) = coproporphyrin III + Fe(2+) [RHEA:49572]

Not placed at a step:
Other members. Genes: HBF25_16820 (A0A7X5UD15)

Pathway: protoheme biosynthesis (porphyrin-containing compound metabolism) in Luteibacter anthropi.
